Trehalose biosynthesis in Chelatococcus caeni

Class: Glycan biosynthesis. Proteins placed by automatic annotation (unreviewed entries).

Member: alpha,alpha-trehalose-phosphate synthase (UDP-forming) (EC 2.4.1.15). Genes: GGR16_002055 (A0A840C247)
  D-glucose 6-phosphate + UDP-alpha-D-glucose = alpha,alpha-trehalose 6-phosphate + UDP + H(+) [RHEA:18889]
Member: trehalose-phosphatase (EC 3.1.3.12). Genes: GGR16_002053 (A0A840BVM2)
  alpha,alpha-trehalose 6-phosphate + H2O = alpha,alpha-trehalose + phosphate [RHEA:23420]
Other members. Genes: GGR16_003403 (A0A840C629)
